Organism: Zymomonas mobilis subsp. mobilis ATCC 10988. Proteins placed by automatic annotation (unreviewed entries).

Sub-pathway: glycolate from 2-phosphoglycolate
Step 1 of 1: phosphoglycolate phosphatase (EC 3.1.3.18). Genes: gph (Zmob_1023, A0A0H3FYU8)
  2-phosphoglycolate + H2O = glycolate + phosphate [RHEA:14369]

Pathway: glycolate biosynthesis (organic acid metabolism) in Zymomonas mobilis subsp. mobilis ATCC 10988.
